A KEGG organism pathway
Organism: Candidatus Thiothrix singaporensis (Prokaryotes > Bacteria > other Gammaproteobacteria > Thiothrix)
Genes are placed on KEGG's reference pathway by orthology. The organism may not use every step.

Reaction sequence 1:
1) Sulfate <=> Adenylyl sulfate. ATP + Sulfate <=> Diphosphate + Adenylyl sulfate (R00529, EC 2.7.7.4). Catalysed by sulfate adenylyltransferase subunit 1: cysN (HZT40_14250); sulfate adenylyltransferase subunit 2: cysD (HZT40_14245); sulfate adenylyltransferase: HZT40_20475, sat (HZT40_21235), HZT40_17415.
2) Adenylyl sulfate <=> Sulfite. AMP + Sulfite + FAD <=> Adenylyl sulfate + FADH2 (R08553, EC 1.8.99.2). Catalysed by adenylylsulfate reductase, subunit A: HZT40_21245; adenylylsulfate reductase, subunit B: aprB (HZT40_21240).
3) Sulfite <=> Protein-trisulfide. Protein-trisulfide + NAD+ + 3 H2O <=> Protein dithiol + Sulfite + NADH + H+ (R00861, EC 1.8.1.22). Catalysed by dissimilatory sulfite reductase alpha subunit: dsrA (HZT40_16505); dissimilatory sulfite reductase beta subunit: dsrB (HZT40_16500); dissimilatory sulfite reductase flavoprotein subunit: HZT40_16465.
4) Protein-trisulfide <=> Hydrogen sulfide. Hydrogen sulfide + Protein dithiol + 2 p-Benzoquinone <=> Protein-trisulfide + 2 Hydroquinone (R13227, EC 1.8.5.10). Catalysed by [DsrC]-trisulfide reductase subunit M: HZT40_16475; [DsrC]-trisulfide reductase subunit K: HZT40_16470; [DsrC]-trisulfide reductase subunit J: HZT40_16460; [DsrC]-trisulfide reductase subunit O: HZT40_16455; [DsrC]-trisulfide reductase subunit P: nrfD (HZT40_16450).

Reaction sequence 2:
1) L-Serine => O-Acetyl-L-serine. L-Serine + Acetyl-CoA <=> O-Acetyl-L-serine + CoA (R00586, EC 2.3.1.30). Catalysed by serine O-acetyltransferase: cysE (HZT40_02185).
2) O-Acetyl-L-serine + Hydrogen sulfide => L-Cysteine. O-Acetyl-L-serine + Hydrogen sulfide <=> L-Cysteine + Acetate (R00897, EC 2.5.1.47). Catalysed by cysteine synthase: HZT40_07285.

Reaction sequence 3 (genes listed for only part of it):
1) Sulfate <=> Adenylyl sulfate. Reaction R00529 (cysN, cysD, HZT40_20475, sat, HZT40_17415), as in step 1 of reaction sequence 1.
2) Adenylyl sulfate => 3'-Phosphoadenylyl sulfate. Reaction R00509. No gene is listed for this step.
3) 3'-Phosphoadenylyl sulfate => Sulfite. Thioredoxin + 3'-Phosphoadenylyl sulfate <=> Thioredoxin disulfide + Sulfite + Adenosine 3',5'-bisphosphate (R02021, EC 1.8.4.8). Catalysed by phosphoadenosine phosphosulfate reductase: HZT40_14225.
4) Sulfite <=> Hydrogen sulfide. Hydrogen sulfide + 3 NADP+ + 3 H2O <=> Sulfite + 3 NADPH + 3 H+ (R00858, EC 1.8.1.2). Catalysed by sulfite reductase (NADPH) flavoprotein alpha-component: HZT40_14220; sulfite reductase (NADPH) hemoprotein beta-component: cysI (HZT40_14230).

Further reactions:
- Thiosulfate => Sulfate. Thiosulfate + 5 H2O + 8 Ferricytochrome c <=> 2 Sulfate + 8 Ferrocytochrome c + 10 H+ (R10151). Catalysed by L-cysteine S-thiosulfotransferase: soxA (HZT40_21710), soxA (HZT40_16635); L-cysteine S-thiosulfotransferase: soxX (HZT40_21725), soxX (HZT40_16640); S-sulfosulfanyl-L-cysteine sulfohydrolase: soxB (HZT40_21675); sulfur-oxidizing protein SoxY: HZT40_22085, soxY (HZT40_21705), soxY (HZT40_21720); sulfur-oxidizing protein SoxZ: soxZ (HZT40_21700), soxZ (HZT40_21715).
- Hydrogen sulfide => Sulfur. Hydrogen sulfide + 2 Ferricytochrome c <=> Sulfur + 2 Ferrocytochrome c + 2 H+ (R09499, EC 1.8.2.3). Catalysed by sulfide dehydrogenase [flavocytochrome c] flavoprotein chain: HZT40_14510; cytochrome subunit of sulfide dehydrogenase: HZT40_14515.
- 3'-Phosphoadenylyl sulfate => Adenylyl sulfate. 3'-Phosphoadenylyl sulfate + H2O <=> Adenylyl sulfate + Orthophosphate (R00508, EC 3.1.3.7). Catalysed by 3'(2'), 5'-bisphosphate nucleotidase: cysQ (HZT40_15370).
- O-Succinyl-L-homoserine + Hydrogen sulfide => Succinate + L-Homocysteine. O-Succinyl-L-homoserine + Hydrogen sulfide <=> L-Homocysteine + Succinate (R01288, EC 2.5.1.-). Catalysed by O-succinylhomoserine sulfhydrylase: HZT40_01125.
- Hydrogen sulfide => Polysulfide. n Hydrogen sulfide + n Quinone <=> Polysulfide + n Hydroquinone (R10152, EC 1.8.5.4). Catalysed by sulfide:quinone oxidoreductase: HZT40_16545, HZT40_00250, HZT40_13150.
- S-Sulfanylglutathione => Sulfite. S-Sulfanylglutathione + Oxygen + H2O <=> Glutathione + Sulfite (R08678, EC 1.13.11.18). Catalysed by sulfur dioxygenase: HZT40_13710.
- Sulfite => Sulfate. Sulfite + Quinone + H2O <=> Sulfate + Hydroquinone (R11487, EC 1.8.5.6). Catalysed by sulfite dehydrogenase (quinone) subunit SoeB: HZT40_19340; sulfite dehydrogenase (quinone) subunit SoeC: HZT40_19345.
- Thiosulfate => Sulfite. Thiosulfate + Cyanide ion <=> Sulfite + Thiocyanate (R01931, EC 2.8.1.1). Catalysed by thiosulfate sulfurtransferase: HZT40_08770.
- L-Homoserine => O-Succinyl-L-homoserine. Succinyl-CoA + L-Homoserine <=> CoA + O-Succinyl-L-homoserine (R01777, EC 2.3.1.46). Catalysed by homoserine O-acetyltransferase/O-succinyltransferase: metX (HZT40_19350); homoserine O-succinyltransferase/O-acetyltransferase: HZT40_05135.
- Methanesulfonic acid => Sulfite. Methanesulfonic acid + NADH + H+ + Oxygen <=> Formaldehyde + NAD+ + Sulfite + H2O (R09513, EC 1.14.13.111). Catalysed by toluene monooxygenase system ferredoxin subunit: HZT40_03315; toluene monooxygenase electron transfer component: HZT40_03300.
- Trithionate + HO- + NAD+ + 2 H2O <=> 3 HSO3- + NADH + H+ (R00295, EC 1.8.1.22). Catalysed by dissimilatory sulfite reductase alpha subunit: dsrA; dissimilatory sulfite reductase beta subunit: dsrB; dissimilatory sulfite reductase flavoprotein subunit: HZT40_16465.

Other genes on the map:
- HZT40_14255: sulfate ABC transporter substrate-binding protein [K23163]

The pathway described above: Sulfur metabolism - Candidatus Thiothrix singaporensis
KEGG pathway this00920
Class: Metabolism > Energy metabolism

Modules complete in this genome:
- Cysteine biosynthesis, serine => cysteine (M00021)
- Sulfur oxidation, SOX system, thiosulfate => sulfate (M00595)
- Dissimilatory sulfate reduction, sulfate => H2S (M00596)
- Sulfide oxidation, sulfide => sulfur (M00985)
